EMBL GEMs Chryseobacterium gregarium DSM 19109: Sterol Biosynthesis
Organism: Chryseobacterium gregarium DSM 19109
3 reactions and 1 gene.
The model file names no subsystems; reactions are grouped by the subsystem or pathway that their identifiers have in BiGG, VMH, KEGG or MetaCyc, so a group may be only a fragment of its pathway.

- ATP + R Mevalonate → ADP + H+ + R 5 Phosphomevalonate in the cytosol. Mevalonate kinase  atp (EC 2.7.1.36), no gene assigned.
- ATP + R 5 Phosphomevalonate → ADP + R 5 Diphosphomevalonate in the cytosol. Phosphomevalonate kinase (EC 2.7.4.2), no gene assigned.
- ATP + R 5 Diphosphomevalonate → ADP + CO2 + Isopentenyl diphosphate + Phosphate in the cytosol. Diphosphomevalonate decarboxylase (EC 4.1.1.33), encoded by WP_027385899.1.